Lysine metabolism in Pantoea agglomerans MP2
Subsystem of AGORA2 Pantoea agglomerans MP2, a genome-scale metabolic model of Pantoea agglomerans MP2, version 2.01. It holds 9 reactions and 9 genes.
Reactions are grouped by the subsystem they have in other AGORA2 strains.

1. N-acetyl-L,L-diaminopimelate deacetylase (DAPDA), EC 3.5.1.47
   H2O + N6-Acetyl-LL-2,6-diaminoheptanedioate <=> LL-2,6-Diaminoheptanedioate + Acetate  (cytoplasm)
   Genes: Pantoea_agglomerans_MP2__.RAST.CDS.2636 or Pantoea_agglomerans_MP2__.RAST.CDS.662

2. diaminopimelate epimerase (DAPE), EC 5.1.1.7
   LL-2,6-Diaminoheptanedioate <=> meso-2,6-Diaminoheptanedioate  (cytoplasm)
   Genes: Pantoea_agglomerans_MP2__.RAST.CDS.4149

3. diaminopimelate decarboxylase (DAPDC), EC 4.1.1.20
   meso-2,6-Diaminoheptanedioate + H+ => CO2 + L-lysine  (cytoplasm)
   Genes: Pantoea_agglomerans_MP2__.RAST.CDS.3283

4. Lysine 2,3-aminomutase (EC 5.4.3.2) (LYSAM)
   L-lysine <=> (3S)-3,6-Diaminohexanoate  (cytoplasm)
   Genes: Pantoea_agglomerans_MP2__.RAST.CDS.4355

5. lysine decarboxylase (LYSDC), EC 4.1.1.18
   H+ + L-lysine => 1,5-Diaminopentane + CO2  (cytoplasm)
   Genes: Pantoea_agglomerans_MP2__.RAST.CDS.932

6. L-2-Amino-6-oxopimelate conversion to 2,3,4,5-Tetrahydrodipicolinate (spontaneous) (L2A6ODs)
   L-2-Amino-6-oxopimelate => H2O + H+ + 2,3,4,5-Tetrahydrodipicolinate  (cytoplasm)

7. tetrahydrodipicolinate succinylase (THDPS), EC 2.3.1.117
   H2O + Succinyl-CoA + 2,3,4,5-Tetrahydrodipicolinate => CoA + N-Succinyl-2-L-amino-6-oxoheptanedioate  (cytoplasm)
   Genes: Pantoea_agglomerans_MP2__.RAST.CDS.912

8. succinyldiaminopimelate transaminase (SDPTA), EC 2.6.1.17
   2-Oxoglutarate + N-Succinyl-LL-2,6-diaminoheptanedioate <=> L-glutamate + N-Succinyl-2-L-amino-6-oxoheptanedioate  (cytoplasm)
   Genes: Pantoea_agglomerans_MP2__.RAST.CDS.3659

9. succinyl-diaminopimelate desuccinylase (SDPDS), EC 3.5.1.18
   H2O + N-Succinyl-LL-2,6-diaminoheptanedioate => LL-2,6-Diaminoheptanedioate + Succinate  (cytoplasm)
   Genes: Pantoea_agglomerans_MP2__.RAST.CDS.3022